Organism: Brevundimonas bullata. Proteins placed by automatic annotation (unreviewed entries).

Member: 3-hydroxyisobutyrate dehydrogenase (EC 1.1.1.31). Genes: HNP32_001466 (A0A7W7IP66)
  3-hydroxy-2-methylpropanoate + NAD(+) = 2-methyl-3-oxopropanoate + NADH + H(+) [RHEA:17681]

Pathway: L-valine degradation (amino-acid degradation) in Brevundimonas bullata.
